One subsystem of EMBL GEMs Roseivivax atlanticus 22II s10s, a genome-scale metabolic model of Roseivivax atlanticus 22II s10s: 12 reactions and 8 genes.
The model file names no subsystems; reactions are grouped by the subsystem or pathway that their identifiers have in BiGG, VMH, KEGG or MetaCyc, so a group may be only a fragment of its pathway.

1. N-Acetylneuraminate pyruvate-lyase, EC 2.5.1.56
   N-Acetyl-D-mannosamine + H2O + Phosphoenolpyruvate => N-Acetylneuraminate + Phosphate  (cytosol)

2. Murein D,D-carboxypeptidase (murein5p3p) (periplasm), EC 3.4.16.4
   H2O + Two linked disacharide pentapeptide and tripeptide murein units (uncrosslinked, middle of chain) => D-Alanine + Two linked disacharide tetrapeptide and tripeptide murein units (uncrosslinked, middle of chain)  (periplasm)
   Genes: WP_043843018.1 or WP_043843634.1 or WP_051487885.1

3. Murein polymerizing transglycosylase
   2 Undecaprenyl-diphospho-N-acetylmuramoyl-(N-acetylglucosamine)-L-ala-D-glu-meso-2,6-diaminopimeloyl-D-ala-D-ala [cytosol] => 2 H+ [cytosol] + 2 Undecaprenyl diphosphate [cytosol] + Two linked disacharide pentapeptide murein units (uncrosslinked, middle of chain) [periplasm]
   Genes: WP_043841574.1 or WP_043844670.1 or WP_043845092.1

4. Murein crosslinking transpeptidase 1A:(A2pm->D-ala) (periplasm)
   Two linked disacharide pentapeptide murein units (uncrosslinked, middle of chain) => D-Alanine + Two disacharide linked murein units, pentapeptide crosslinked tetrapeptide (A2pm->D-ala) (middle of chain)  (periplasm)
   Genes: WP_043845541.1

5. Murein D,D-carboxypeptidase (murein5px4p) (periplasm), EC 3.4.16.4
   H2O + Two disacharide linked murein units, pentapeptide crosslinked tetrapeptide (A2pm->D-ala) (middle of chain) => D-Alanine + Two disacharide linked murein units, tetrapeptide corsslinked tetrapeptide (A2pm->D-ala) (middle of chain)  (periplasm)
   Genes: WP_043843018.1 or WP_043843634.1 or WP_051487885.1

6. Murein crosslinking transpeptidase 1B:(A2pm->A2pm) (periplasm)
   Two linked disacharide pentapeptide murein units (uncrosslinked, middle of chain) => D-Alanyl-D-alanine + Two disacharide linked murein units, pentapeptide corsslinked tripeptide (A2pm->A2pm) (middle of chain)  (periplasm)
   Genes: WP_043845541.1

7. Murein L,D-carboxypeptidase (murein5px3p) (periplasm), EC 3.4.17.13
   H2O + Two disacharide linked murein units, pentapeptide corsslinked tripeptide (A2pm->A2pm) (middle of chain) => D-Alanyl-D-alanine + Two disacharide linked murein units, tripeptide crosslinked tripeptide (A2pm->A2pm) (middle of chain)  (periplasm)

8. Murein D,D-carboxypeptidase (murein5p5p) (periplasm), EC 3.4.16.4
   H2O + Two linked disacharide pentapeptide murein units (uncrosslinked, middle of chain) => D-Alanine + Two linked disacharide pentapeptide and tetrapeptide murein units (uncrosslinked, middle of chain)  (periplasm)
   Genes: WP_043843018.1 or WP_043843634.1 or WP_051487885.1

9. Murein D,D-carboxypeptidase (murein5p4p) (periplasm), EC 3.4.16.4
   H2O + Two linked disacharide pentapeptide and tetrapeptide murein units (uncrosslinked, middle of chain) => D-Alanine + Two linked disacharide tetrapeptide murein units (uncrosslinked, middle of chain)  (periplasm)
   Genes: WP_043843018.1 or WP_043843634.1 or WP_051487885.1

10. Murein polymerizing transglycosylase 2 (three linked units)
   Undecaprenyl-diphospho-N-acetylmuramoyl-(N-acetylglucosamine)-L-ala-D-glu-meso-2,6-diaminopimeloyl-D-ala-D-ala [cytosol] + Two linked disacharide pentapeptide murein units (uncrosslinked, middle of chain) [periplasm] => H+ [cytosol] + Undecaprenyl diphosphate [cytosol] + Three linked disacharide pentapeptide murein units (uncrosslinked, middle of chain) [periplasm]
   Genes: WP_043842754.1

11. Murein crosslinking transpeptidase 1A:(A2pm->D-ala) (periplasm)
   Three linked disacharide pentapeptide murein units (uncrosslinked, middle of chain) => 2 D-Alanine + Three disacharide linked murein units (pentapeptide crosslinked tetrapeptide (A2pm->D-ala) tetrapeptide corsslinked tetrapeptide (A2pm->D-ala)) (middle of chain)  (periplasm)
   Genes: WP_043845541.1

12. Murein D,D-carboxypeptidase (murein5px4px4p) (periplasm), EC 3.4.16.4
   H2O + Three disacharide linked murein units (pentapeptide crosslinked tetrapeptide (A2pm->D-ala) tetrapeptide corsslinked tetrapeptide (A2pm->D-ala)) (middle of chain) => D-Alanine + Three disacharide linked murein units (tetrapeptide crosslinked tetrapeptide (A2pm->D-ala) & tetrapeptide corsslinked tetrapeptide (A2pm->D-ala)) (middle of chain)  (periplasm)
   Genes: WP_043843018.1 or WP_043843634.1 or WP_051487885.1

Genes: WP_043845541.1, WP_043843018.1, WP_043843634.1, WP_051487885.1, WP_043841574.1, WP_043844670.1, WP_043845092.1, WP_043842754.1

Subsystem: Murein Biosynthesis